A KEGG organism pathway
Organism: Slackia heliotrinireducens (Prokaryotes > Bacteria > Actinomycetota > Slackia)
Genes are placed on KEGG's reference pathway by orthology. The organism may not use every step.

[Reaction sequence 1]
1. L-Aspartate => 4-Phospho-L-aspartate. ATP + L-Aspartate <=> ADP + 4-Phospho-L-aspartate (R00480, EC 2.7.2.4). Catalysed by aspartate kinase: Shel_16060.
2. 4-Phospho-L-aspartate => L-Aspartate 4-semialdehyde. L-Aspartate 4-semialdehyde + Orthophosphate + NADP+ <=> 4-Phospho-L-aspartate + NADPH + H+ (R02291, EC 1.2.1.11). Catalysed by aspartate-semialdehyde dehydrogenase: Shel_16050.
3. L-Aspartate 4-semialdehyde <=> L-Homoserine. L-Homoserine + NAD+ <=> L-Aspartate 4-semialdehyde + NADH + H+ (R01773, EC 1.1.1.3). Catalysed by homoserine dehydrogenase: Shel_26330. Alternatively: L-Homoserine + NADP+ <=> L-Aspartate 4-semialdehyde + NADPH + H+ (R01775, EC 1.1.1.3). Catalysed by homoserine dehydrogenase: Shel_26330.
4. L-Homoserine => O-Phospho-L-homoserine. ATP + L-Homoserine <=> ADP + O-Phospho-L-homoserine (R01771, EC 2.7.1.39). Catalysed by homoserine kinase: Shel_16080; phosphoserine / homoserine phosphotransferase: Shel_24420.
5. O-Phospho-L-homoserine => L-Threonine. O-Phospho-L-homoserine + H2O <=> L-Threonine + Orthophosphate (R01466, EC 4.2.3.1). Catalysed by threonine synthase: Shel_16070.

[Reaction sequence 2]
1. 3-Phospho-D-glycerate <=> 3-Phosphonooxypyruvate. 3-Phospho-D-glycerate + NAD+ <=> 3-Phosphonooxypyruvate + NADH + H+ (R01513, EC 1.1.1.95). Catalysed by D-3-phosphoglycerate dehydrogenase / 2-oxoglutarate reductase: Shel_28220.
2. 3-Phosphonooxypyruvate <=> O-Phospho-L-serine. O-Phospho-L-serine + 2-Oxoglutarate <=> 3-Phosphonooxypyruvate + L-Glutamate (R04173, EC 2.6.1.52). Catalysed by phosphoserine aminotransferase: Shel_28230.
3. O-Phospho-L-serine => L-Serine. O-Phospho-L-serine + H2O <=> L-Serine + Orthophosphate (R00582, EC 3.1.3.3). Catalysed by phosphoserine / homoserine phosphotransferase: Shel_24420.

[Further reactions]
- Glycine <=> L-Serine. 5,10-Methylenetetrahydrofolate + Glycine + H2O <=> Tetrahydrofolate + L-Serine (R00945, EC 2.1.2.1). Catalysed by glycine hydroxymethyltransferase: Shel_21550.
- L-Serine => Pyruvate. L-Serine <=> Pyruvate + Ammonia (R00220, EC 4.3.1.17). Catalysed by L-serine dehydratase: Shel_16320.
- Dihydrolipoylprotein => Lipoylprotein. Dihydrolipoylprotein + NAD+ <=> Lipoylprotein + NADH + H+ (R03815, EC 1.8.1.4). Catalysed by dihydrolipoyl dehydrogenase: Shel_13830.
- L-Threonine <=> Glycine. L-Threonine <=> Glycine + Acetaldehyde (R00751, EC 4.1.2.48). Catalysed by threonine aldolase: Shel_08120.
- Glycine <=> L-Allothreonine. L-Allothreonine <=> Glycine + Acetaldehyde (R06171, EC 4.1.2.48). Catalysed by threonine aldolase: Shel_08120.
- L-Serine => L-Tryptophan. L-Serine + Indoleglycerol phosphate <=> L-Tryptophan + D-Glyceraldehyde 3-phosphate + H2O (R02722, EC 4.2.1.20). Catalysed by tryptophan synthase beta chain: Shel_00500.
- D-Glycerate => 2-Phospho-D-glycerate. D-Glycerate + ATP <=> 2-Phospho-D-glycerate + ADP (R08572, EC 2.7.1.165). Catalysed by glycerate 2-kinase: Shel_24350.
- 2-Phospho-D-glycerate <=> 3-Phospho-D-glycerate (R01518, EC 5.4.2.11). Catalysed by 2,3-bisphosphoglycerate-dependent phosphoglycerate mutase: Shel_06510.

This pathway is Glycine, serine and threonine metabolism - Slackia heliotrinireducens.
KEGG pathway shi00260
Class: Metabolism > Amino acid metabolism

[Modules complete in this genome]
- Serine biosynthesis, glycerate-3P => serine (M00020)
- Threonine biosynthesis, aspartate => homoserine => threonine (M00018)
